Ubiquinone biosynthesis in Thalassotalea crassostreae LPB0090

Genome GCF_001831495.1 (Gammaproteobacteria); 7 of 9 orthologous groups present.

- UbiC, Chorismate lyase (COG3161; EC 4.1.3.40): LT090_RS14895 (WP_068544340.1, 187 aa)
  chorismate = 4-hydroxybenzoate + pyruvate
- UbiA, 4-hydroxybenzoate polyprenyltransferase (COG0382; EC 2.5.1.39): LT090_RS14900 (WP_068544341.1, 290 aa)
  an all-trans-polyprenyl diphosphate + 4-hydroxybenzoate = a 4-hydroxy-3-(all-trans-polyprenyl)benzoate + diphosphate
- UbiD, 3-polyprenyl-4-hydroxybenzoate decarboxylase catalytic subunit (COG0043; EC 4.1.1.98): LT090_RS00400 (WP_068546245.1, 493 aa)
  a 4-hydroxy-3-(all-trans-polyprenyl)benzoate + H(+) = a 2-(all-trans-polyprenyl)phenol + CO2
- UbiX, 3-polyprenyl-4-hydroxybenzoate decarboxylase partner subunit (COG0163; EC 2.5.1.129): LT090_RS14225 (WP_068545820.1, 205 aa)
  dimethylallyl phosphate + FMNH2 = prenylated FMNH2 + phosphate
- UbiH, 2-polyprenyl-6-methoxyphenol hydroxylase (COG0654; EC 1.14.13.240): LT090_RS05165 (WP_198360695.1, 393 aa), LT090_RS12315 (WP_068545676.1, 419 aa), LT090_RS12320 (WP_068545675.1, 395 aa), LT090_RS14190 (WP_068545826.1, 458 aa)
  a 2-(all-trans-polyprenyl)phenol + NADPH + O2 + H(+) = a 3-(all-trans-polyprenyl)benzene-1,2-diol + NADP(+) + H2O
- AarF, Probable protein kinase of UbiI (COG0661): LT090_RS00635 (WP_068546203.1, 543 aa)
- UbiG, 2-polyprenyl-6-hydroxyphenol methylase (COG2227; EC 2.1.1.222): LT090_RS05595 (WP_068546523.1, 200 aa), LT090_RS06925 (WP_068545206.1, 241 aa), LT090_RS16405 (WP_068547722.1, 265 aa)
  a 3-(all-trans-polyprenyl)benzene-1,2-diol + S-adenosyl-L-methionine = a 2-methoxy-6-(all-trans-polyprenyl)phenol + S-adenosyl-L-homocysteine + H(+)
Not found in this genome: COQ7 (COG2941), COQ4 (COG5031)
